Dimethylallyl diphosphate biosynthesis in Paracoccus zhejiangensis

Class: Isoprenoid biosynthesis. Proteins placed by automatic annotation (unreviewed entries).

Sub-pathway: dimethylallyl diphosphate from (2E)-4-hydroxy-3-methylbutenyl diphosphate
Step 1 of 1: 4-hydroxy-3-methylbut-2-enyl diphosphate reductase (EC 1.17.7.4). Genes: ispH (CX676_08075, A0A2H5EXT9)
  dimethylallyl diphosphate + 2 oxidized [2Fe-2S]-[ferredoxin] + H2O = (2E)-4-hydroxy-3-methylbut-2-enyl diphosphate + 2 reduced [2Fe-2S]-[ferredoxin] + 2 H(+) [RHEA:24825]
  isopentenyl diphosphate + 2 oxidized [2Fe-2S]-[ferredoxin] + H2O = (2E)-4-hydroxy-3-methylbut-2-enyl diphosphate + 2 reduced [2Fe-2S]-[ferredoxin] + 2 H(+) [RHEA:24488]
